RNA biosynthesis > RNA polymerase II-dependent transcription > transcription elongation > SPT6-IWS1 transcription elongation complex
Physcomitrium patens, MapMan bin assignment (MapMan store resource 542)

Identifier: 15.3.5.4
Parent bin: RNA biosynthesis > RNA polymerase II-dependent transcription > transcription elongation
Child terms with annotated genes: RNA biosynthesis > RNA polymerase II-dependent transcription > transcription elongation > SPT6-IWS1 transcription elongation complex > component SPT6 (2); RNA biosynthesis > RNA polymerase II-dependent transcription > transcription elongation > SPT6-IWS1 transcription elongation complex > component IWS1 (2)

RNA biosynthesis > RNA polymerase II-dependent transcription > transcription elongation > SPT6-IWS1 transcription elongation complex > component SPT6 (2):
- pp3c5_23930v3.1
- pp3c5_24480v3.1

RNA biosynthesis > RNA polymerase II-dependent transcription > transcription elongation > SPT6-IWS1 transcription elongation complex > component IWS1 (2):
pp3c7_24670v3.1 pp3c7_24683v3.1
